Organism: Danio rerio

Receptors in cell-cell communication lists:
- [this ligand] (Coxsackievirus and adenovirus receptor homolog): listed by ConnectomeDB2025; inferred from the human pair; PMID 10814828
- zgc:112965: listed by ConnectomeDB2025; inferred from the human pair; PMID 15800062

Ligand: cxadr
Protein name: Coxsackievirus and adenovirus receptor homolog